Folate biosynthesis in Candidatus Uhrbacteria bacterium

Genome GCA_016699205.1 (Other_Bacteria); 1 of 9 orthologous groups present.

- FolA, Dihydrofolate reductase (COG0262; EC 1.5.1.3): IPH19_04350 (QQR60611.1, 167 aa)
  (6S)-5,6,7,8-tetrahydrofolate + NADP(+) = 7,8-dihydrofolate + NADPH + H(+)
Not found in this genome: FolE (COG0302), FolE2 (COG1469), NIF3 (COG0327), PhoA (COG1785), FolB (COG1539), FolK (COG0801), FolP (COG0294), FolC (COG0285)
